L-histidine biosynthesis in Tortispora caseinolytica NRRL Y-17796

Class: Amino-acid biosynthesis. Proteins placed by automatic annotation (unreviewed entries).

Sub-pathway: L-histidine from 5-phospho-alpha-D-ribose 1-diphosphate
Step 1 of 9: ATP phosphoribosyltransferase (EC 2.4.2.17). Genes: CANCADRAFT_4441 (A0A1E4TDI7)
  1-(5-phospho-beta-D-ribosyl)-ATP + diphosphate = 5-phospho-alpha-D-ribose 1-diphosphate + ATP [RHEA:18473]
Step 3 of 9: phosphoribosyl-AMP cyclohydrolase (EC 3.5.4.19); phosphoribosyl-ATP diphosphatase (EC 3.6.1.31); histidinol dehydrogenase (EC 1.1.1.23). Genes: CANCADRAFT_28128 (A0A1E4TAW2)
  1-(5-phospho-beta-D-ribosyl)-5'-AMP + H2O = 1-(5-phospho-beta-D-ribosyl)-5-[(5-phospho-beta-D-ribosylamino)methylideneamino]imidazole-4-carboxamide [RHEA:20049]
  1-(5-phospho-beta-D-ribosyl)-ATP + H2O = 1-(5-phospho-beta-D-ribosyl)-5'-AMP + diphosphate + H(+) [RHEA:22828]
  L-histidinol + 2 NAD(+) + H2O = L-histidine + 2 NADH + 3 H(+) [RHEA:20641]
Step 4 of 9: 1-(5-phosphoribosyl)-5-[(5-phosphoribosylamino)methylideneamino]imidazole-4-carboxamide isomerase (EC 5.3.1.16). Genes: CANCADRAFT_107837 (A0A1E4TFL9)
  1-(5-phospho-beta-D-ribosyl)-5-[(5-phospho-beta-D-ribosylamino)methylideneamino]imidazole-4-carboxamide = 5-[(5-phospho-1-deoxy-D-ribulos-1-ylimino)methylamino]-1-(5-phospho-beta-D-ribosyl)imidazole-4-carboxamide [RHEA:15469]
Step 5 of 9: imidazole glycerol-phosphate synthase (EC 4.3.2.10); glutaminase (EC 3.5.1.2). Genes: CANCADRAFT_1589 (A0A1E4TDM2)
  5-[(5-phospho-1-deoxy-D-ribulos-1-ylimino)methylamino]-1-(5-phospho-beta-D-ribosyl)imidazole-4-carboxamide + L-glutamine = D-erythro-1-(imidazol-4-yl)glycerol 3-phosphate + 5-amino-1-(5-phospho-beta-D-ribosyl)imidazole-4-carboxamide + L-glutamate + H(+) [RHEA:24793]
  L-glutamine + H2O = L-glutamate + NH4(+) [RHEA:15889]
Step 6 of 9: imidazoleglycerol-phosphate dehydratase (EC 4.2.1.19). Genes: CANCADRAFT_566 (A0A1E4TJQ6)
  D-erythro-1-(imidazol-4-yl)glycerol 3-phosphate = 3-(imidazol-4-yl)-2-oxopropyl phosphate + H2O [RHEA:11040]
Step 8 of 9: histidinol-phosphatase (EC 3.1.3.15). Genes: CANCADRAFT_130426 (A0A1E4TAW3)
  L-histidinol phosphate + H2O = L-histidinol + phosphate [RHEA:14465]
